Organism: Planotetraspora mira. Proteins placed by automatic annotation (unreviewed entries).

Other members. Genes: Pmi06nite_33470 (A0A8J3TMT6), Pmi06nite_22080 (A0A8J3TMW2), Pmi06nite_59740 (A0A8J3TWB5)

Pathway: protein glycosylation (protein modification) in Planotetraspora mira.
